RNA processing > RNA 5'-end capping > CBP80-CBP20 mRNA Cap-Binding complex (CBC) > component CBP20
Populus trichocarpa, MapMan bin assignment (PLAZA 5.0)

Identifier: 16.1.3.2
Parent bin: RNA processing > RNA 5'-end capping > CBP80-CBP20 mRNA Cap-Binding complex (CBC)

Genes assigned to this bin (2):
- LOC18106795 (nuclear cap-binding protein subunit 2)
- LOC7469563 (nuclear cap-binding protein subunit 2)
